Phospholipid metabolism in Roseococcus suduntuyensis

Class: Lipid metabolism. Proteins placed by automatic annotation (unreviewed entries).

Member: acyl phosphate:glycerol-3-phosphate acyltransferase (EC 2.3.1.275). Genes: plsY (GGQ83_003611, A0A840AGC4)
  an acyl phosphate + sn-glycerol 3-phosphate = a 1-acyl-sn-glycero-3-phosphate + phosphate [RHEA:34075]
Member: phosphate acyltransferase (EC 2.3.1.274). Genes: plsX (GGQ83_003765, A0A840AF77)
  a fatty acyl-[ACP] + phosphate = an acyl phosphate + holo-[ACP] [RHEA:42292]
